A KEGG organism pathway
Organism: Polymorphum gilvum (Prokaryotes > Bacteria > Alphaproteobacteria > Polymorphum)
The steps and any description are KEGG's general ones. This genome's genes are matched to them by orthology.

Reaction sequence 1:
1) Pantothenate => D-4'-Phosphopantothenate. ATP + Pantothenate <=> ADP + D-4'-Phosphopantothenate (R03018, EC 2.7.1.33). Catalysed by type I pantothenate kinase: SL003B_0015.
2) D-4'-Phosphopantothenate => (R)-4'-Phosphopantothenoyl-L-cysteine. CTP + D-4'-Phosphopantothenate + L-Cysteine <=> CMP + Diphosphate + (R)-4'-Phosphopantothenoyl-L-cysteine (R04231, EC 6.3.2.5). Catalysed by phosphopantothenoylcysteine decarboxylase / phosphopantothenate---cysteine ligase: SL003B_0040.
3) (R)-4'-Phosphopantothenoyl-L-cysteine => Pantetheine 4'-phosphate. (R)-4'-Phosphopantothenoyl-L-cysteine <=> Pantetheine 4'-phosphate + CO2 (R03269, EC 4.1.1.36). Catalysed by phosphopantothenoylcysteine decarboxylase / phosphopantothenate---cysteine ligase: SL003B_0040.
4) Pantetheine 4'-phosphate <=> Dephospho-CoA. ATP + Pantetheine 4'-phosphate <=> Diphosphate + Dephospho-CoA (R03035, EC 2.7.7.3). Catalysed by pantetheine-phosphate adenylyltransferase: coaD (SL003B_2221).
5) Dephospho-CoA => CoA. ATP + Dephospho-CoA <=> ADP + CoA (R00130, EC 2.7.1.24). Catalysed by dephospho-CoA kinase: coaE (SL003B_0068).

Reaction sequence 2:
1) Uracil <=> 5,6-Dihydrouracil. 5,6-Dihydrouracil + NAD+ <=> Uracil + NADH + H+ (R00977, EC 1.3.1.1). Catalysed by dihydropyrimidine dehydrogenase (NAD+) subunit PreT: SL003B_0744; dihydropyrimidine dehydrogenase (NAD+) subunit PreA: SL003B_0743.
2) 5,6-Dihydrouracil => 3-Ureidopropionate. 5,6-Dihydrouracil + H2O <=> 3-Ureidopropionate (R02269, EC 3.5.2.2). Catalysed by dihydropyrimidinase: hydA (SL003B_2293).
3) 3-Ureidopropionate => beta-Alanine. 3-Ureidopropionate + H2O <=> beta-Alanine + CO2 + Ammonia (R00905, EC 3.5.1.6). Catalysed by beta-ureidopropionase / N-carbamoyl-L-amino-acid hydrolase: SL003B_2291.
4) New starting compound: Thymine => (R)-5,6-Dihydrothymine. (R)-5,6-Dihydrothymine + NAD+ <=> Thymine + NADH + H+ (R11026, EC 1.3.1.1). Catalysed by dihydropyrimidine dehydrogenase (NAD+) subunit PreT: SL003B_0744; dihydropyrimidine dehydrogenase (NAD+) subunit PreA: SL003B_0743.
5) (R)-5,6-Dihydrothymine => (R)-3-Ureidoisobutyrate. (R)-5,6-Dihydrothymine + H2O <=> (R)-3-Ureidoisobutyrate (R03055, EC 3.5.2.2). Catalysed by dihydropyrimidinase: hydA.
6) (R)-3-Ureidoisobutyrate => (R)-3-Amino-2-methylpropanoate. (R)-3-Ureidoisobutyrate + H2O <=> (R)-3-Amino-2-methylpropanoate + CO2 + Ammonia (R04666, EC 3.5.1.6). Catalysed by beta-ureidopropionase / N-carbamoyl-L-amino-acid hydrolase: SL003B_2291.

Reaction sequence 3 (genes listed for only part of it):
1) L-Valine <=> 3-Methyl-2-oxobutanoic acid. L-Valine + 2-Oxoglutarate <=> 3-Methyl-2-oxobutanoic acid + L-Glutamate (R01214, EC 2.6.1.42). Catalysed by branched-chain amino acid aminotransferase: SL003B_2978, ilvE (SL003B_2765), SL003B_1205.
2) 3-Methyl-2-oxobutanoic acid => 2-Dehydropantoate. 5,10-Methylenetetrahydrofolate + 3-Methyl-2-oxobutanoic acid + H2O <=> Tetrahydrofolate + 2-Dehydropantoate (R01226, EC 2.1.2.11). Catalysed by 3-methyl-2-oxobutanoate hydroxymethyltransferase: panB (SL003B_4189).
3) 2-Dehydropantoate <=> (R)-Pantoate. Reaction R02472. No gene is listed for this step.
4) New starting compound: L-Aspartate => beta-Alanine. Reaction R00489. No gene is listed for this step.
5) (R)-Pantoate + beta-Alanine => Pantothenate. ATP + (R)-Pantoate + beta-Alanine <=> AMP + Diphosphate + Pantothenate (R02473, EC 6.3.2.1). Catalysed by pantoate--beta-alanine ligase: SL003B_1821.

Further reactions:
3-Aminopropanal => beta-Alanine. 3-Aminopropanal + NAD+ + H2O <=> beta-Alanine + NADH + H+ (R00904, EC 1.2.1.3). Catalysed by aldehyde dehydrogenase (NAD+): SL003B_3527.
Pantetheine 4'-phosphate <=> Dephospho-CoA. Dephospho-CoA + H2O <=> Pantetheine 4'-phosphate + AMP (R03036, EC 3.6.1.9). Catalysed by nucleoside triphosphate diphosphatase: mazG (SL003B_2297).
CoA + Apo-[acyl-carrier protein] => Acyl-carrier protein + Adenosine 3',5'-bisphosphate. CoA + Apo-[acyl-carrier protein] <=> Adenosine 3',5'-bisphosphate + Acyl-carrier protein (R01625, EC 2.7.8.7). Catalysed by holo-[acyl-carrier protein] synthase: acpS (SL003B_1896).
Pyruvate => (S)-2-Acetolactate. (S)-2-Acetolactate + CO2 <=> 2 Pyruvate (R00226, EC 2.2.1.6). Catalysed by acetolactate synthase I/II/III large subunit: SL003B_1405, ilvG (SL003B_3501), alsS (SL003B_4169), SL003B_2526, SL003B_3119, SL003B_1051, ilvB (SL003B_3165), SL003B_0544; acetolactate synthase I/III small subunit: ilvH (SL003B_1404).
(S)-2-Acetolactate => (R)-2,3-Dihydroxy-3-methylbutanoate. (R)-2,3-Dihydroxy-3-methylbutanoate + NADP+ <=> (S)-2-Acetolactate + NADPH + H+ (R04439, EC 1.1.1.86). Catalysed by ketol-acid reductoisomerase: SL003B_1397.
(R)-2,3-Dihydroxy-3-methylbutanoate => 3-Methyl-2-oxobutanoic acid. (R)-2,3-Dihydroxy-3-methylbutanoate <=> 3-Methyl-2-oxobutanoic acid + H2O (R04441, EC 4.2.1.9). Catalysed by dihydroxy-acid dehydratase: SL003B_2669, SL003B_3167.
Pantetheine => Pantetheine 4'-phosphate. ATP + Pantetheine <=> ADP + Pantetheine 4'-phosphate (R02971, EC 2.7.1.33). Catalysed by type I pantothenate kinase: SL003B_0015.
N-((R)-Pantothenoyl)-L-cysteine => (R)-4'-Phosphopantothenoyl-L-cysteine. ATP + N-((R)-Pantothenoyl)-L-cysteine <=> ADP + (R)-4'-Phosphopantothenoyl-L-cysteine (R04391, EC 2.7.1.33). Catalysed by type I pantothenate kinase: SL003B_0015.

The pathway described above: Pantothenate and CoA biosynthesis - Polymorphum gilvum
KEGG pathway pgv00770
Class: Metabolism > Metabolism of cofactors and vitamins

Modules complete in this genome:
Valine/isoleucine biosynthesis, pyruvate => valine / 2-oxobutanoate => isoleucine (M00019)
Pyrimidine degradation, uracil => beta-alanine, thymine => 3-aminoisobutanoate (M00046)
Coenzyme A biosynthesis, pantothenate => CoA (M00120)
